# Glycoside Hydrolase family GH19_2

CAZy family.
Mechanism: Inverting e
3D Structure Status: lysozyme fold
Catalytic Nucleophile/Base: Not known
Catalytic Proton Donor: Not known
Note: Contains chitinases of classes I, II, and IV. Subfamiles established in (Hornung and Terrapon, 2024) [PMID:37585436]

Activities (name, then the residues and bonds around the reacting bond, then the reactant):
EC 3.2.1.14: chitin endo-b-1,4-N-acetylglucosaminidase bDGlcpNAc 1,4 bDGlcpNAc 1,4 bDGlcpNAc 1,4 bDGlcpNAc H2O
EC 3.2.1.201: reducing end chitin exo-b-1,4-N-acetylglucosaminidase bDGlcpNAc 1,4 bDGlcpNAc 1,4 bDGlcpNAc 1,4 DGlcpNAc] H2O
Characterized enzymes:
chitinase (pRYA1) (frameshift), EC 3.2.1.14 - Aeromonas sp. 10S-24; GenBank BAA76716.1; UniProt Q9WXI9
chitinase B (ChiB), EC 3.2.1.14 - Burkholderia gladioli CHB101; GenBank BAA92252.1; UniProt Q9LBM0
chitinase N (ChiN), EC 3.2.1.14 - Chitiniphilus shinanonensis SAY3; GenBank BAK53965.1; UniProt F8WSX8
chitinase I (Chi-1), EC 3.2.1.14 - Niallia circulans KA-304; GenBank BAD92016.1; UniProt Q59I46
chitinase (ChiB), EC 3.2.1.14 - Nocardiopsis prasina OPC-131; GenBank BAC45252.1; UniProt Q8GI53
chitinase (Chi19;PtChi19;PTD2_01021), EC 3.2.1.14 - Pseudoalteromonas tunicata D2 / CCUG 44952T; GenBank EAR30107.1; UniProt A4C3H5
chitinase F (ChiF;SC5H1.29c;SCO7263) (Chi19F), EC 3.2.1.14 - Streptomyces coelicolor A3(2); GenBank CAB42954.1; UniProt Q9RHK9, Q9S6T0, Q9Z9M6
chitinase G (ChiG;SCO0482;SCF80.03;SCF34.01) (Chi19G), EC 3.2.1.14 - Streptomyces coelicolor A3(2); GenBank CAD55444.1; UniProt Q8CK55, Q9Z9M4; PDB 2CJL
chitinase A (ChiA), EC 3.2.1.14 - Streptomyces cyaneus SP-27; GenBank BAG55920.1; UniProt B3XZQ2
chitinase C (ChiC), EC 3.2.1.14 - Streptomyces griseus HUT 6037; GenBank BAA23739.1; UniProt O50152; PDB 1WVU, 1WVV, 2DBT
chitinase (Chi30;Chit30), EC 3.2.1.14 - Streptomyces olivaceoviridis ATCC 11238; GenBank CAB37321.1; UniProt Q9Z4P2
chitinase IS (ChiIS), EC 3.2.1.14 - Streptomyces sp. MG3; GenBank AAT27430.1; UniProt Q5J1K1
chitinase (Chi25), EC 3.2.1.14 - Streptomyces thermoviolaceus OPC-520; GenBank BAA88834.1; UniProt Q9RHU4
chitinase (Chi35), EC 3.2.1.14 - Streptomyces thermoviolaceus OPC-520; GenBank BAA88833.1; UniProt Q9RHU5
chitinase (reducing end-specific), EC 3.2.1.201 - Vibrio proteolyticus; GenBank BAE86996.1; UniProt Q25BT4
At3g12500 (chitinase B;ChiB;Pr3) (basic), EC 3.2.1.14 - Arabidopsis thaliana; GenBank AAA32769.1; UniProt A0A5S9XBN8, P19171
chitinase IV5 (ChitIV5;CHIV;CHI-IV;AtChitIV5;AtChitIV;AtEP3;At3g54420), EC 3.2.1.14 - Arabidopsis thaliana; GenBank CAA74930.1; UniProt A0A178VE44, O23248, Q9M2U5
chitinase IV4 (ChitIV4;AtChitIV4;At2g43610), EC 3.2.1.14 - Arabidopsis thaliana; GenBank AAB64045.1; UniProt O22842
chitinase IV3 (ChitIV3;AtChitIV3;At2g43590), EC 3.2.1.14 - Arabidopsis thaliana; GenBank AAB64047.1; UniProt A0A654F2Y0, O24658
chitinase IV1 (ChitIV1;AtChitIV1;At2g43570), EC 3.2.1.14 - Arabidopsis thaliana; GenBank AAB64049.1; UniProt A0A178W3M3, O24603
DS421_19g649650 (chitinase 2.1), EC 3.2.1.14 - Arachis hypogaea; GenBank QHN77092.1; UniProt D8V5S2, Q06014, Q43322
chitinase (Ch1;Chi2;Chi3), EC 3.2.1.14 - Brassica juncea; GenBank AAF02299.1; UniProt Q9SQF7; PDB 2Z37, 2Z38, 2Z39
chitinase B4, EC 3.2.1.14 - Brassica napus; GenBank CAA43708.1; UniProt Q06209, Q9AUF7
chitinase (BiCht1), EC 3.2.1.14 - Bromus inermis; GenBank BAG12896.1; UniProt B1B6T0
chitinase, EC 3.2.1.14 - Canavalia ensiformis; GenBank CAA07413.1; UniProt O81934; PDB 1DXJ
lysozyme / chitinase (major) (partial), EC 3.2.1.14 - Carica papaya P81241
chitinase 1B (ChiA1;Cas s 5), EC 3.2.1.14 - Castanea sativa; GenBank CAA64868.1; UniProt E3SEU0, Q42428
chitinase (Cap9), EC 3.2.1.14 - Chenopodium amaranticolor; GenBank BAA22965.1; UniProt O23803
chitinase (Cam18), EC 3.2.1.14 - Chenopodium amaranticolor; GenBank BAA22966.1; UniProt O23804
chitinase (Cam19), EC 3.2.1.14 - Chenopodium amaranticolor; GenBank BAA22967.1; UniProt O23805
chitinase (Cam24), EC 3.2.1.14 - Chenopodium amaranticolor; GenBank BAA22968.1; UniProt O23806
chitinase, EC 3.2.1.14 - Citrus sinensis; GenBank CAA93847.1; UniProt Q43752
chitinase (SafchiA), EC 3.2.1.14 - Crocus sativus; GenBank ACC68684.1; UniProt B5L6N2
chitinase 2 (Chi2), EC 3.2.1.14 - Cucumis melo; GenBank AAF64475.1; UniProt Q9LE03
chitinase (ChiA4;Ep3;EP3-1/H5), EC 3.2.1.14 - Daucus carota; GenBank AAC49435.1; UniProt Q96408
chitinase (EP3B/E6), EC 3.2.1.14 - Daucus carota; GenBank AAB08470.1; UniProt Q96411
chitinase I (Chit1), EC 3.2.1.14 - Dionaea muscipula; GenBank AHB62682.1; UniProt I0CMI2, Q6DUJ9, V5TEI0
chitinase, EC 3.2.1.14 - Dioscorea oppositifolia; GenBank BAC56863.1; UniProt Q852P9
chitinase B (ChiB), EC 3.2.1.14 - Ficus microcarpa; GenBank BCS90539.1; UniProt A0A915Q9K6, A0A915Q9K7; PDB 7V91, 7V92
chitinase A (ChiA;BcChiA;BcChi-A), EC 3.2.1.14 - Gemmabryum coronatum; GenBank BAF99002.1; UniProt A9ZSX9; PDB 3WH1, 4IJ4, 7F88
chitinase (ChiA1;ChN1), EC 3.2.1.14 - Glycine max; GenBank AAK01734.1; UniProt Q9SDY6
chitinase, EC 3.2.1.14 - Gossypium hirsutum; GenBank CAA92277.1; UniProt P93154
chitinase-26 (Chi26), EC 3.2.1.14 - Hordeum vulgare; GenBank AAA32941.1; UniProt F2ELX8, P23951
chitinase 2, EC 3.2.1.14 - Lathyrus oleraceus; GenBank AAA75196.1; UniProt P21226
chitinase (KB1), EC 3.2.1.14 - Leucaena leucocephala DE WIT (LEUCOPLAST); GenBank AAM49597.2; UniProt Q8MD06
class Ib chitinase (Chi31;LbChi31), EC 3.2.1.14 - Limonium bicolor; GenBank ACE79210.1; UniProt B3VFX0, Q1W6C5
class I chitinase (Chi32;LbCHI32), EC 3.2.1.14 - Limonium bicolor; GenBank ABD92820.1; UniProt B3VFX1, Q1W6C4
chitinase 1 (ChiA;McChit1), EC 3.2.1.14 - Momordica charantia; GenBank ABD66068.1; UniProt Q207U1
chitinase (Chi-1;MpChi-1), EC 3.2.1.14 - Musa x paradisiaca; GenBank ABD47583.1; UniProt Q2HJJ5
class IV chitinase (NaChit1;NaCHIT1), EC 3.2.1.14 - Nepenthes alata; GenBank BAF98919.1; UniProt A9ZMK1
endochitinase (ChnB), EC 3.2.1.14 - Nicotiana sylvestris; GenBank CAC17793.1; UniProt Q9FEW1
chitinase A (ChiA;Chn48;CHN A), EC 3.2.1.14 - Nicotiana tabacum; GenBank CAA34812.1; UniProt P08252
chitinase, EC 3.2.1.14 - Nicotiana tabacum; GenBank AAA34106.1; UniProt P17513
chitinase, EC 3.2.1.14 - Nicotiana tabacum; GenBank AAA34107.1; UniProt P17514
chitinase B (ChiB;Chn50;Chn200), EC 3.2.1.14 - Nicotiana tabacum; GenBank CAA35945.1; UniProt P24091
chitinase 134, EC 3.2.1.14 - Nicotiana tabacum; GenBank BAA33971.1; UniProt Q9ZWS3
chitinase (OsChi), EC 3.2.1.14 - Oryza sativa Indica Group CPSLO17; GenBank ABU25226.1; UniProt A7UC81
chitinase (Rcht2), EC 3.2.1.14 - Oryza sativa Indica Group IR36; GenBank AAL34317.1; UniProt Q8W4Z2
chitinase (Cht11), EC 3.2.1.14 - Oryza sativa Indica Group IR36; GenBank AAB58239.1; UniProt O04272
chitinase, EC 3.2.1.14 - Oryza sativa Indica Group IR36; GenBank CAA60590.1; UniProt Q42995
chitinase (ChiA1), EC 3.2.1.14 - Oryza sativa IR24; GenBank AAN93816.1; UniProt O64451, Q9SAY3
chitinase (Cht7;ChiA1d;Os05g0399700), EC 3.2.1.14 - Oryza sativa Japonica Group; GenBank BAC76690.1; UniProt Q7Y1Z1
chitinase (Chia2b;Cht4;Os04g0493400), EC 3.2.1.14 - Oryza sativa Japonica Group; GenBank CAD41540.2; UniProt O04138, Q7FAU0, Q7GC32, Q7XU64
chitinase (Cht8;Chia2a;Rcht2;Os10g0542900), EC 3.2.1.14 - Oryza sativa Japonica Group; GenBank AAG13608.1; UniProt O80423, Q7XCK6
chitinase (Cht1;Chia1a;Cht-1;P0017G10.4;P0548E04.24;Os06g0726200), EC 3.2.1.14 - Oryza sativa Japonica Group; GenBank BAA03749.1; UniProt Q42993
chitinase (Cht3;Chia1c;Cht-3;Os06g0726100), EC 3.2.1.14 - Oryza sativa Japonica Group; GenBank BAA03751.1; UniProt B7E635, P24626, Q0D9D3
chitinase (Cht2;OsChia1b;Cht-2;Os05g0399300;RCC2), EC 3.2.1.14 - Oryza sativa Japonica Group; GenBank BAA03750.1; UniProt A0A0P0WM49, Q43294, Q7DNA1; PDB 2DKV, 3IWR
chitinase (Cht11;Os03g0132900), EC 3.2.1.14 - Oryza sativa Japonica Group; GenBank BAF10785.1; UniProt Q10S66
class 1 chitinase (Chi-1;SBF1;SBF2), EC 3.2.1.14 - Panax ginseng; GenBank ACN96317.1; UniProt C1K2M3
chitinase (Chi1), EC 3.2.1.14 - Persea americana; GenBank CAB01591.1; UniProt P93680
chitinase (Chi2-2), EC 3.2.1.14 - Petroselinum crispum; GenBank AAD54936.1; UniProt Q9SPT8
chitinase (Chi2-1), EC 3.2.1.14 - Petroselinum crispum; GenBank AAD54935.1; UniProt Q9SPT9
chitinase (Chi1), EC 3.2.1.14 - Petroselinum crispum; GenBank AAD54934.1; UniProt Q9SPU0
chitinase-4, EC 3.2.1.14 - Phaseolus vulgaris; GenBank ABC04849.1; UniProt P27054
chitinase (Chia4-Pa2;PaChi), EC 3.2.1.14 - Picea abies; GenBank AAQ17051.1; UniProt C0JR28, Q6WSR8; PDB 3HBD, 3HBE, 3HBH
class I chitinase (Chia1-2;PgeChia1-2), EC 3.2.1.14 - Picea engelmannii x Picea glauca; GenBank AEF59000.1; UniProt G9B4E3
class I chitinase (Chia1-1;PgeChia1-1), EC 3.2.1.14 - Picea engelmannii x Picea glauca; GenBank AEF58999.1; UniProt G9B4E2
class I chitinase (Chia1-1;PcChia1-1), EC 3.2.1.14 - Pinus contorta; GenBank AEF59005.1; UniProt A0A5C0ZUN3, G9B4E8
chitinase A (RsC-A), EC 3.2.1.14 - Secale cereale; GenBank BAB18519.1; UniProt Q9FRV1
chitinase C (RSC-c), EC 3.2.1.14 - Secale cereale; GenBank BAB18520.1; UniProt Q9FRV0; PDB 4DWX, 4DYG, 4J0L
endochitinase-antifreeze protein (Cht46), EC 3.2.1.14 - Secale cereale; GenBank AAG53610.1; UniProt Q9AXR8
endochitinase-antifreeze protein (Cht9), EC 3.2.1.14 - Secale cereale; GenBank AAG53609.1; UniProt Q9AXR9; PDB 6LNR
chitinase A, EC 3.2.1.14 - Solanum chilense; GenBank AAA64999.1; UniProt Q40114
chitinase (Sk2), EC 3.2.1.14 - Solanum tuberosum; GenBank CAA47921.1; UniProt Q43184
chitinase II (Cht2), EC 3.2.1.14 - Triticum aestivum; GenBank AAD28730.1; UniProt A0A3B6DGQ3, A0A9R1JH04, Q9XEN3
chitinase / agglutinin isolectin I (Uda1;UDA), EC 3.2.1.14 - Urtica dioica; GenBank AAA34219.1; UniProt P11218, Q9SYR1
chitinase, EC 3.2.1.14 - Vigna unguiculata subsp. sesquipedalis; GenBank AAG23965.1; UniProt Q9FUH3; PDB 4TX7
chitinase B (Chit1B), EC 3.2.1.14 - Vitis vinifera; GenBank CAA90970.1; UniProt P51613, Q546P8
chitinase (Chit1A; VITISV_016509), EC 3.2.1.14 - Vitis vinifera; GenBank CAC14014.1; UniProt A0A438EL37, A3QRB6, A3QRB7, P51613, Q546P8
chitinase B (ChitB), EC 3.2.1.14 - Zea mays; GenBank AAA33445.1; UniProt P29023
chitinase A (ChitA;ChitA-B73;GRMZM2G051943), EC 3.2.1.14 - Zea mays B73; GenBank AAA33444.1; UniProt B4FTS6, P29022
chitinase (ChiA), EC 3.2.1.14 - Zea mays LH82; GenBank ACX37090.1; UniProt D0EM57, P29022; PDB 4MCK
chitinase (Anc4), EC 3.2.1.14 - synthetic construct 8X2V[A]
chitinase (Anc5), EC 3.2.1.14 - synthetic construct 8HNF[A] 2